MapMan bin: RNA biosynthesis > DNA-dependent RNA polymerase (Pol) complexes > Pol I catalytic components > subunit 1
Species: Punica granatum
Database: MapMan bin assignment (PLAZA 5.0)
Identifier: 15.1.1.1
Parent bin: RNA biosynthesis > DNA-dependent RNA polymerase (Pol) complexes > Pol I catalytic components

Genes assigned to this bin (1):
- PGR042G3811
